Glycine biosynthesis in Pseudomonas moorei

Class: Amino-acid biosynthesis. Proteins placed by automatic annotation (unreviewed entries).

Sub-pathway: glycine from L-serine
Step 1 of 1: glycine hydroxymethyltransferase (EC 2.1.2.1). Genes: glyA (SAMN04490195_3307, A0A1H1GHX1), glyA (SAMN04490195_4691, A0A1H1HYZ1), glyA (SAMN04490195_5050, A0A1H1I8N2)
  (6R)-5,10-methylene-5,6,7,8-tetrahydrofolate + glycine + H2O = (6S)-5,6,7,8-tetrahydrofolate + L-serine [RHEA:15481]
